Coenzyme F420 biosynthesis in Solimonas terrae

Class: Cofactor biosynthesis. Proteins placed by automatic annotation (unreviewed entries).

Member: 3-phospho-D-glycerate guanylyltransferase (EC 2.7.7.106). Genes: cofC (G7Y85_04065, A0A6M2BPD5)
  (2R)-3-phosphoglycerate + GTP + H(+) = 3-[(R)-glyceryl]-diphospho-5'-guanosine + diphosphate [RHEA:63440]
